Molybdopterin biosynthesis in Micromonospora rhizosphaerae

Class: Cofactor biosynthesis. Proteins placed by automatic annotation (unreviewed entries).

Member: molybdopterin molybdotransferase (EC 2.10.1.1). Genes: GA0070624_0808 (A0A1C6RF48), GA0070624_1537 (A0A1C6RN49)
  adenylyl-molybdopterin + molybdate = Mo-molybdopterin + AMP + H(+) [RHEA:35047]
Member: GTP 3',8-cyclase (EC 4.1.99.22). Genes: moaA (GA0070624_0797, A0A1C6REV5)
  GTP + AH2 + S-adenosyl-L-methionine = (8S)-3',8-cyclo-7,8-dihydroguanosine 5'-triphosphate + 5'-deoxyadenosine + L-methionine + A + H(+) [RHEA:49576]
Member: cyclic pyranopterin monophosphate synthase (EC 4.6.1.17). Genes: moaC (GA0070624_0810, A0A1C6RF03)
  (8S)-3',8-cyclo-7,8-dihydroguanosine 5'-triphosphate = cyclic pyranopterin phosphate + diphosphate [RHEA:49580]
